Pathway: Tryptophan metabolism - Macaca mulatta (rhesus monkey)
KEGG pathway mcc00380
Organism: Macaca mulatta (rhesus monkey) (Eukaryotes > Animals > Mammals > Primates)
Genes are placed on KEGG's reference pathway by orthology. The organism may not use every step.
Class: Metabolism > Amino acid metabolism

Tryptophan metabolism, tryptophan => kynurenine => 2-aminomuconate (module M00038, complete in this genome):
1. L-Tryptophan => L-Formylkynurenine. L-Tryptophan + Oxygen <=> L-Formylkynurenine (R00678, EC 1.13.11.11, 1.13.11.52). Catalysed by tryptophan 2,3-dioxygenase: TDO2 (699739); indoleamine 2,3-dioxygenase: IDO1 (574370), IDO2 (707424).
2. L-Formylkynurenine => L-Kynurenine. L-Formylkynurenine + H2O <=> Formate + L-Kynurenine (R01959, EC 3.5.1.9). Catalysed by arylformamidase: AFMID (715153).
3. L-Kynurenine => 3-Hydroxy-L-kynurenine. L-Kynurenine + Oxygen + NADPH + H+ <=> 3-Hydroxy-L-kynurenine + NADP+ + H2O (R01960, EC 1.14.13.9). Catalysed by kynurenine 3-monooxygenase: KMO (707314).
4. 3-Hydroxy-L-kynurenine => 3-Hydroxyanthranilate. 3-Hydroxy-L-kynurenine + H2O <=> 3-Hydroxyanthranilate + L-Alanine (R02668, EC 3.7.1.3). Catalysed by kynureninase: KYNU (705179).
5. 3-Hydroxyanthranilate => 2-Amino-3-carboxymuconate semialdehyde. 3-Hydroxyanthranilate + Oxygen <=> 2-Amino-3-carboxymuconate semialdehyde (R02665, EC 1.13.11.6). Catalysed by 3-hydroxyanthranilate 3,4-dioxygenase: HAAO (713101).
6. 2-Amino-3-carboxymuconate semialdehyde => 2-Aminomuconate semialdehyde. 2-Amino-3-carboxymuconate semialdehyde <=> 2-Aminomuconate semialdehyde + CO2 (R04323, EC 4.1.1.45). Catalysed by aminocarboxymuconate-semialdehyde decarboxylase: ACMSD (708917).
7. 2-Aminomuconate semialdehyde => 2-Aminomuconate. 2-Aminomuconate semialdehyde + NAD+ + H2O <=> 2-Aminomuconate + H+ + NADH (R03889, EC 1.2.1.32). Catalysed by aminomuconate-semialdehyde dehydrogenase: ALDH8A1 (712386).

Melatonin biosynthesis, animals, tryptophan => serotonin => melatonin (module M00037, complete in this genome):
1. L-Tryptophan => 5-Hydroxy-L-tryptophan. Tetrahydrobiopterin + L-Tryptophan + Oxygen <=> 5-Hydroxy-L-tryptophan + Dihydrobiopterin + H2O (R01814, EC 1.14.16.4). Catalysed by tryptophan 5-monooxygenase: TPH2 (664730), TPH1 (695363).
2. 5-Hydroxy-L-tryptophan => Serotonin. 5-Hydroxy-L-tryptophan <=> Serotonin + CO2 (R02701, EC 4.1.1.28). Catalysed by aromatic-L-amino-acid/L-tryptophan decarboxylase: DDC (693677).
3. Serotonin => N-Acetylserotonin. Acetyl-CoA + Serotonin <=> CoA + N-Acetylserotonin (R02911, EC 2.3.1.87). Catalysed by arylalkylamine N-acetyltransferase: AANAT (706924).
4. N-Acetylserotonin => Melatonin. S-Adenosyl-L-methionine + N-Acetylserotonin <=> S-Adenosyl-L-homocysteine + Melatonin (R03130, EC 2.1.1.4). Catalysed by acetylserotonin O-methyltransferase: ASMT (574350).

Further reactions:
- L-Tryptophan => Tryptamine. L-Tryptophan <=> Tryptamine + CO2 (R00685, EC 4.1.1.105, 4.1.1.28). Catalysed by aromatic-L-amino-acid/L-tryptophan decarboxylase: DDC.
- 3-Hydroxyanthranilate => Cinnavalininate. 2 3-Hydroxyanthranilate + 4 Oxygen <=> Cinnavalininate + 2 Superoxide + 2 Hydrogen peroxide + 2 H+ (R02670, EC 1.11.1.6). Catalysed by catalase: CAT (717406).
- Indole-3-acetaldehyde => Indole-3-acetate. Indole-3-acetaldehyde + NAD+ + H2O <=> Indole-3-acetate + NADH + H+ (R02678, EC 1.2.1.3). Catalysed by aldehyde dehydrogenase (NAD+): ALDH3A2 (703661), ALDH2 (713451), ALDH1B1 (716092); aldehyde dehydrogenase family 9 member A1: ALDH9A1 (695383); aldehyde dehydrogenase family 7 member A1: ALDH7A1 (702749).
- L-Tryptophan => Indolepyruvate. L-Tryptophan + H2O + Oxygen <=> Indolepyruvate + Ammonia + Hydrogen peroxide (R00677, EC 1.4.3.2). Catalysed by L-amino-acid oxidase: IL4I1 (719114).
- L-Formylkynurenine => Formylanthranilate. L-Formylkynurenine + H2O <=> Formylanthranilate + L-Alanine (R03936, EC 3.7.1.3). Catalysed by kynureninase: KYNU.
- Formylanthranilate => Anthranilate. Formylanthranilate + H2O <=> Formate + Anthranilate (R00988, EC 3.5.1.9). Catalysed by arylformamidase: AFMID.
- L-Kynurenine => Anthranilate. L-Kynurenine + H2O <=> Anthranilate + L-Alanine (R00987, EC 3.7.1.3). Catalysed by kynureninase: KYNU.
- L-Kynurenine => 4-(2-Aminophenyl)-2,4-dioxobutanoate. L-Kynurenine + 2-Oxoglutarate <=> 4-(2-Aminophenyl)-2,4-dioxobutanoate + L-Glutamate (R01956, EC 2.6.1.7). Catalysed by kynurenine---oxoglutarate transaminase / cysteine-S-conjugate beta-lyase / glutamine---phenylpyruvate transaminase: KYAT1 (114669740), KYAT3 (694023), KYAT1 (717142); kynurenine/2-aminoadipate aminotransferase: AADAT (695264).
- 3-Hydroxy-L-kynurenine => 4-(2-Amino-3-hydroxyphenyl)-2,4-dioxobutanoate. 3-Hydroxy-L-kynurenine + 2-Oxoglutarate <=> 4-(2-Amino-3-hydroxyphenyl)-2,4-dioxobutanoate + L-Glutamate (R04171, EC 2.6.1.7). Catalysed by kynurenine---oxoglutarate transaminase / cysteine-S-conjugate beta-lyase / glutamine---phenylpyruvate transaminase: KYAT1, KYAT3; kynurenine/2-aminoadipate aminotransferase: AADAT.
- 3-Hydroxykynurenamine => 4,8-Dihydroxyquinoline. 3-Hydroxykynurenamine + Oxygen <=> 4,8-Dihydroxyquinoline + Ammonia + Hydrogen peroxide (R04907, EC 1.4.3.4). Catalysed by monoamine oxidase: MAOA (708371), MAOB (708468).
- 2-Oxoadipate => Glutaryl-CoA. 2-Oxoadipate + CoA + NAD+ <=> Glutaryl-CoA + CO2 + NADH + H+ (R01933, EC 1.2.1.-). Catalysed by dihydrolipoyl dehydrogenase: DLD (700494); 2-oxoglutarate dehydrogenase E2 component (dihydrolipoamide succinyltransferase): DLST (701006); 2-oxoadipate dehydrogenase E1 component: DHTKD1 (696445).
- Glutaryl-CoA => Crotonoyl-CoA. Glutaryl-CoA + Electron-transferring flavoprotein <=> Crotonoyl-CoA + Reduced electron-transferring flavoprotein + CO2 (R02488, EC 1.3.8.6). Catalysed by glutaryl-CoA dehydrogenase: GCDH (716935).
- Crotonoyl-CoA => (S)-3-Hydroxybutanoyl-CoA. (S)-3-Hydroxybutanoyl-CoA <=> Crotonoyl-CoA + H2O (R03026, EC 4.2.1.17). Catalysed by enoyl-CoA hydratase: ECHS1 (722723); enoyl-CoA hydratase / 3-hydroxyacyl-CoA dehydrogenase / 3,2-trans-enoyl-CoA isomerase: EHHADH (701193); enoyl-CoA hydratase / long-chain 3-hydroxyacyl-CoA dehydrogenase: HADHA (695975).
- (S)-3-Hydroxybutanoyl-CoA => Acetoacetyl-CoA. (S)-3-Hydroxybutanoyl-CoA + NAD+ <=> Acetoacetyl-CoA + NADH + H+ (R01975, EC 1.1.1.35). Catalysed by 3-hydroxyacyl-CoA dehydrogenase: HADH (696181); enoyl-CoA hydratase / 3-hydroxyacyl-CoA dehydrogenase / 3,2-trans-enoyl-CoA isomerase: EHHADH.
- Acetoacetyl-CoA => Acetyl-CoA. 2 Acetyl-CoA <=> CoA + Acetoacetyl-CoA (R00238, EC 2.3.1.9). Catalysed by acetyl-CoA C-acetyltransferase: ACAT2 (100427660), ACAT1 (707653).
- 5-Hydroxy-L-tryptophan => 5-Hydroxy-N-formylkynurenine. 5-Hydroxy-L-tryptophan + Oxygen <=> 5-Hydroxy-N-formylkynurenine (R02702, EC 1.13.11.52). Catalysed by indoleamine 2,3-dioxygenase: IDO1, IDO2.
- 5-Hydroxy-N-formylkynurenine => 5-Hydroxykynurenine. 5-Hydroxy-N-formylkynurenine + H2O <=> 5-Hydroxykynurenine + Formate (R04911, EC 3.5.1.9). Catalysed by arylformamidase: AFMID.
- 5-Hydroxykynurenine => 5-Hydroxykynurenamine. 5-Hydroxykynurenamine + CO2 <=> 5-Hydroxykynurenine (R04909, EC 4.1.1.28). Catalysed by aromatic-L-amino-acid/L-tryptophan decarboxylase: DDC.
- 5-Hydroxykynurenamine => 4,6-Dihydroxyquinoline. 5-Hydroxykynurenamine + H2O + Oxygen <=> 4,6-Dihydroxyquinoline + Ammonia + Hydrogen peroxide + H2O (R04908, EC 1.4.3.4). Catalysed by monoamine oxidase: MAOA, MAOB.
- Serotonin => 5-Hydroxyindoleacetaldehyde. Serotonin + H2O + Oxygen <=> 5-Hydroxyindoleacetaldehyde + Ammonia + Hydrogen peroxide (R02908, EC 1.4.3.4). Catalysed by monoamine oxidase: MAOA, MAOB.
- 5-Hydroxyindoleacetaldehyde => 5-Hydroxyindoleacetate. 5-Hydroxyindoleacetaldehyde + NAD+ + H2O <=> 5-Hydroxyindoleacetate + H+ + NADH (R04903, EC 1.2.1.3). Catalysed by aldehyde dehydrogenase (NAD+): ALDH3A2, ALDH2, ALDH1B1; aldehyde dehydrogenase family 9 member A1: ALDH9A1; aldehyde dehydrogenase family 7 member A1: ALDH7A1.
- 5-Hydroxyindoleacetate => 5-Methoxyindoleacetate. S-Adenosyl-L-methionine + 5-Hydroxyindoleacetate <=> S-Adenosyl-L-homocysteine + 5-Methoxyindoleacetate (R04905, EC 2.1.1.4). Catalysed by acetylserotonin O-methyltransferase: ASMT.
- 5-Hydroxyindoleacetaldehyde => 5-Hydroxyindoleacetate. 5-Hydroxyindoleacetaldehyde + Oxygen + H2O <=> 5-Hydroxyindoleacetate + Hydrogen peroxide (R04904, EC 1.2.3.1). Catalysed by aldehyde oxidase: AOX1 (701024), AOX4 (701502), AOX2 (701613).
- Serotonin => Formyl-5-hydroxykynurenamine. Serotonin + Oxygen <=> Formyl-5-hydroxykynurenamine (R02909, EC 1.13.11.52). Catalysed by indoleamine 2,3-dioxygenase: IDO1, IDO2.
- Serotonin => N-Methylserotonin. S-Adenosyl-L-methionine + Serotonin <=> S-Adenosyl-L-homocysteine + N-Methylserotonin (R02910, EC 2.1.1.49). Catalysed by methyltransferase: INMT (694969).
- Melatonin => Formyl-N-acetyl-5-methoxykynurenamine. Melatonin + Oxygen <=> Formyl-N-acetyl-5-methoxykynurenamine (R03628, EC 1.13.11.52). Catalysed by indoleamine 2,3-dioxygenase: IDO1, IDO2.
- Melatonin => 6-Hydroxymelatonin. Melatonin + [Reduced NADPH---hemoprotein reductase] + Oxygen <=> 6-Hydroxymelatonin + [Oxidized NADPH---hemoprotein reductase] + H2O (R03629, EC 1.14.14.1). Catalysed by cytochrome P450 family 1 subfamily A1: CYP1A1 (678694); cytochrome P450 family 1 subfamily B1: CYP1B1 (710385).
- Tryptamine => Indole-3-acetaldehyde. Tryptamine + H2O + Oxygen <=> Indole-3-acetaldehyde + Ammonia + Hydrogen peroxide (R02173, EC 1.4.3.22, 1.4.3.4). Catalysed by monoamine oxidase: MAOA, MAOB; diamine oxidase: AOC1 (714112).
- Tryptamine => N-Methyltryptamine. S-Adenosyl-L-methionine + Tryptamine <=> S-Adenosyl-L-homocysteine + N-Methyltryptamine (R02174, EC 2.1.1.49). Catalysed by methyltransferase: INMT.

Compounds on the reference map, across all species:
Acetyl-CoA; L-Tryptophan; Anthranilate; 2-Oxoadipate; L-Kynurenine; Indolepyruvate; Acetoacetyl-CoA; Tryptamine; Indole; Glutaryl-CoA; 3-Hydroxyanthranilate; Indole-3-acetaldehyde; 5-Hydroxy-L-tryptophan; Serotonin; Crotonoyl-CoA; Indole-3-acetate; Indole-3-ethanol; N-Acetylserotonin; 7,8-Dihydroxykynurenate; (S)-3-Hydroxybutanoyl-CoA; 7,8-Dihydro-7,8-dihydroxykynurenate; 4-(2-Aminophenyl)-2,4-dioxobutanoate; Melatonin; 4-Hydroxy-2-quinolinecarboxylic acid; 2-Aminophenol; 2-Aminophenoxazin-3-one; N-Acetylisatin; 2-Aminomuconate; N-Acetylindoxyl; Xanthurenic acid; (Indol-3-yl)acetamide; L-Formylkynurenine; 2,3-Dihydroxyindole; Indole-3-acetaldehyde oxime; 3-Indoleacetonitrile; 3-Hydroxy-L-kynurenine; (Indol-3-yl)glycolaldehyde; gamma-Oxalocrotonate; 2-Formylaminobenzaldehyde; Quinolinate; 2-Aminomuconate semialdehyde; 2-Amino-3-carboxymuconate semialdehyde; 5-Hydroxyindoleacetaldehyde; 5-Hydroxyindoleacetate; 3-Hydroxykynurenamine; 4,8-Dihydroxyquinoline; 5-Hydroxykynurenamine; 4,6-Dihydroxyquinoline; Cinnavalininate; 5-(3'-Carboxy-3'-oxopropenyl)-4,6-dihydroxypicolinate; Formyl-N-acetyl-5-methoxykynurenamine; 6-Hydroxymelatonin; 3-Methylindolepyruvate; 4-(2-Amino-3-hydroxyphenyl)-2,4-dioxobutanoate; 5-Hydroxyindolepyruvate; Formyl-5-hydroxykynurenamine; 5-Hydroxy-N-formylkynurenine; 5-Hydroxykynurenine; 4-(2-Amino-5-hydroxyphenyl)-2,4-dioxobutanoate; Formylanthranilate; 5-(2'-Formylethyl)-4,6-dihydroxypicolinate; 5-(2'-Carboxyethyl)-4,6-dihydroxypicolinate; 5-(3'-Carboxy-3'-oxopropyl)-4,6-dihydroxypicolinate; Indoxyl; 5-Methoxytryptamine; 5-Methoxyindoleacetate; 6-Hydroxykynurenate; 8-Methoxykynurenate; 3-Methoxyanthranilate; 5-Hydroxyindoleacetylglycine; 3-Methyldioxyindole; 2-Formaminobenzoylacetate; Glucobrassicin; N-Methylserotonin; N-Methyltryptamine; Skatole; Picolinic acid; Indolylmethylthiohydroximate; Indolylmethyl-desulfoglucosinolate; S-(Indolylmethylthiohydroximoyl)-L-cysteine; N-Hydroxyl-tryptamine; (R)-(Indol-3-yl)lactate; 2-Oxoindole-3-acetate; Didemethylasterriquinone D

Modules complete in this genome:
- Melatonin biosynthesis, animals, tryptophan => serotonin => melatonin (M00037)
- Tryptophan metabolism, tryptophan => kynurenine => 2-aminomuconate (M00038)
- NAD biosynthesis, tryptophan => quinolinate => NAD (M00912)

Related pathways:
- Glycolysis / Gluconeogenesis; Phenylalanine, tyrosine and tryptophan biosynthesis; Nicotinate and nicotinamide metabolism

References:
- Woodward AW and Bartel B. Auxin: regulation, action, and interaction. Ann Bot 95:707-35 (2005) doi:10.1093/aob/mci083
